Organism: Rattus norvegicus (translated from human by orthology)
Evidence: text mining, prediction, high-throughput screens or automatic expansion of pathway diagrams; not curated as such by hand

Text-mined or predicted regulation:
- Gsk3b acts on [this gene product] [REACH, Sparser; PMID 33067366]
- Nfe2l2 (Nuclear factor erythroid 2-related factor 2) induces transcription of [this gene product] [ExTRI; PMID 21172391]
- Nrf1 induces transcription of [this gene product] [ExTRI; PMID 21172391]
- Transcription factors without a cited paper, each regulates transcription of [this gene product]: A0A8I5ZMQ8, Egr1, Esr1, Foxa1, Hnf4a, Mitf, Tfap2c [PAZAR, DoRothEA confidence D]; Hsf1, Maf, Nr2f1, Prdm14, Relb [ReMap, DoRothEA confidence D]; Myod1 [JASPAR, ReMap, DoRothEA confidence C]; Zfp263 [PAZAR, ReMap, DoRothEA confidence B]

Target: Kif1a
Identifier: A0A8I5ZRB3